Pathway: alpha-Linolenic acid metabolism - Salinarchaeum sp. Harcht-Bsk1
KEGG pathway sali00592
Organism: Salinarchaeum sp. Harcht-Bsk1 (Prokaryotes > Archaea > Methanobacteriota > Salinarchaeum)
Derived from the reference map by orthology, which does not show that the pathway is active here.
Class: Metabolism > Lipid metabolism

Reactions
- 3-Oxo-OPC8-CoA => OPC6-CoA. OPC6-CoA + Acetyl-CoA <=> CoA + 3-Oxo-OPC8-CoA (R07891, EC 2.3.1.16). Catalysed by acetyl-CoA acyltransferase: L593_06730.
- 3-Oxo-OPC6-CoA => OPC4-CoA. OPC4-CoA + Acetyl-CoA <=> CoA + 3-Oxo-OPC6-CoA (R07895, EC 2.3.1.16). Catalysed by acetyl-CoA acyltransferase: L593_06730.
- 3-Oxo-OPC4-CoA => (+)-7-Isojasmonic acid CoA. (+)-7-Isojasmonic acid CoA + Acetyl-CoA <=> CoA + 3-Oxo-OPC4-CoA (R07899, EC 2.3.1.16). Catalysed by acetyl-CoA acyltransferase: L593_06730.
